Pathway: Bacterial chemotaxis - Roseobacter ponti
KEGG pathway rpon02030
Organism: Roseobacter ponti (Prokaryotes > Bacteria > Alphaproteobacteria > Roseobacter)
The steps and any description are KEGG's general ones. This genome's genes are matched to them by orthology.
Class: Cellular Processes > Cell motility

Chemotaxis is the process by which cells sense chemical gradients in their environment and then move towards more favorable conditions. In chemotaxis, events at the receptors control autophosphorylation of the CheA histidine kinase, and the phosphohistidine is the substrate for the response regulator CheY, which catalyzes the transfer of the phosphoryl group to a conserved aspartate. The resulting CheY-P can interact with the switch mechanism in the motor. This interaction causes a change in behavior, such as in direction or speed of rotation of flagella.

Interactions and regulation (reference wiring, genes placed by orthology):
* G3256_08405 [cheA] activates G3256_08390 [cheY]/G3256_08410 [cheY] and cheB/G3256_07515 [cheBR]/G3256_08175 [cheBR] by phosphorylation.
* cheB/G3256_07515 [cheBR]/G3256_08175 [cheBR] activates and inhibits G3256_09345 [mcp] group (G3256_09345 [mcp], G3256_10645 [mcp], G3256_13485 [mcp], G3256_18050 [mcp]) by demethylation.
* G3256_09345 [mcp] group activates the complex of G3256_08400 [cheW] + G3256_08405 [cheA].
* G3256_08390 [cheY]/G3256_08410 [cheY] acts indirectly on the complex of G3256_18180 [fliN] + G3256_11060 [fliM] + G3256_10390 [fliG].
* The complex of G3256_18180 [fliN] + G3256_11060 [fliM] + G3256_10390 [fliG] acts indirectly on the complex of motA + G3256_14305 [motB]/G3256_18150 [motB].
* G3256_08380 [cheD] activates G3256_09345 [mcp] group.
* G3256_08395 [cheR]/G3256_07515 [cheBR]/G3256_08175 [cheBR] activates and inhibits G3256_09345 [mcp] group by methylation.
* G3256_08415 [cheX] inhibits G3256_08390 [cheY]/G3256_08410 [cheY] by dephosphorylation.
* G3256_18180 [fliN] inhibits G3256_08390 [cheY]/G3256_08410 [cheY] by dephosphorylation.
* D-Ribose activates G3256_14955 [rbsB].

Genes:
* G3256_09345: chemotaxis protein [K03406]
* G3256_10645: HAMP domain-containing protein [K03406]
* G3256_13485: HAMP domain-containing protein [K03406]
* G3256_18050: PAS domain S-box protein [K03406]
* G3256_14955: ABC transporter substrate-binding protein [K10439]
* G3256_08405: chemotaxis protein CheA [K03407; EC 2.7.13.3]
* G3256_08400: purine-binding chemotaxis protein CheW [K03408]
* G3256_08390: response regulator [K03413]
* G3256_08410: response regulator [K03413]
* G3256_08415: STAS domain-containing protein [K03409]
* cheB (G3256_08375): chemotaxis-specific protein-glutamate methyltransferase CheB [K03412; EC 3.1.1.61, 3.5.1.44]
* G3256_07515: PAS domain-containing protein [K13924; EC 2.1.1.80, 3.1.1.61]
* G3256_08175: PAS domain-containing protein [K13924; EC 2.1.1.80, 3.1.1.61]
* G3256_08380: chemotaxis protein CheD [K03411; EC 3.5.1.44]
* G3256_08395: protein-glutamate O-methyltransferase [K00575; EC 2.1.1.80]
* G3256_10390: flagellar motor switch protein FliG [K02410]
* G3256_11060: FliM/FliN family flagellar motor switch protein [K02416]
* G3256_18180: FliM/FliN family flagellar motor switch protein [K02417]
* motA (G3256_18210): flagellar motor stator protein MotA [K02556]
* G3256_14305: peptidoglycan -binding protein [K02557]
* G3256_18150: chemotaxis protein MotB [K02557]
